Glycerophospholipid metabolism in Symmachiella dynata

Class: Membrane lipid metabolism. Proteins placed by automatic annotation (unreviewed entries).

Member: glycerol-3-phosphate dehydrogenase [NAD(P)(+)] (EC 1.1.1.94); glycerol-3-phosphate dehydrogenase (NAD(+)) (EC 1.1.1.8). Genes: gpsA (Mal52_26720, A0A517ZNZ0)
  sn-glycerol 3-phosphate + NAD(+) = dihydroxyacetone phosphate + NADH + H(+) [RHEA:11092]
  sn-glycerol 3-phosphate + NADP(+) = dihydroxyacetone phosphate + NADPH + H(+) [RHEA:11096]
